MapMan bin: Cell cycle organisation > DNA replication > preinitiation > chromatin stabilizing factor (TSK)
Species: Triticum aestivum
Database: MapMan bin assignment (PLAZA 5.0)
Identifier: 13.2.1.7
Parent bin: Cell cycle organisation > DNA replication > preinitiation

Genes assigned to this bin (3):
- LOC123128664 (protein TONSOKU)
- LOC123138662 (protein TONSOKU)
- LOC123145796 (protein TONSOKU)
